Catabolism of skeletal muscle in cachexia
Canis familiaris pathway, WikiPathways WP5474
This pathway was inferred from Homo sapiens pathway WP5474.gpml (WP5474_r141039) with a 93.0% conversion rate.
Classified as: cancer; muscle cell; disease pathway; cell of skeletal muscle; cancer pathway; signaling pathway

Cancer related cachexia is a metabolic disease that is defined by an increased breakdown of muscle protein. Muscle breakdown in cachexia occurs mostly due to activation of either the ubiquitin proteasome system, or the autophagy lysosomal system. In this pathway an overview is presented of the different mechanisms that have been found to activate these two systems involved in muscle degradation.

Steps of the pathway (the order is not curated; it follows the arrows of the diagram):
1. IL1A binds IL1R1
2. IL1R1 stimulates CPX-3269:IKBKG:IKBKB:CHUK complex (PMID 35626710)
3. CPX-3269:IKBKG:IKBKB:CHUK complex -| NFKBIA (PMID 11003979)
4. NFKBIA -| REL:NFKB1:NFKB2:RELA:RELB:NF-kB complex complex (PMID 11003979)
5. TNF binds TNFRSF1A
6. TNFRSF1A stimulates CPX-3269:IKBKG:IKBKB:CHUK complex (PMID 11003979)
7. TNFRSF1A stimulates JAK1 (PMID 35841281)
8. JAK1 stimulates STAT3 (PMID PMC3423125)
9. STAT3 stimulates CPX-3269:IKBKG:IKBKB:CHUK complex (PMID 28264935)
10. TNFSF12 binds TNFRSF12A
11. TNFRSF12A stimulates CPX-3269:IKBKG:IKBKB:CHUK complex (PMID 24550918)
12. IL1B binds IL1R1
13. IGF1 binds IGF1R
14. IGF1R stimulates PI3K (PMID 23517348)
15. PI3K stimulates PDK1 (dashed line; PMID 23517348)
16. PDK1 stimulates AKT1 (PMID 23517348)
17. AKT1 -| FOXO3 (PMID 15109499)
18. AKT1 stimulates MTOR:RPTOR:MLST8:AKT1S1:CPX-503 complex (PMID 23517348)
19. MTOR:RPTOR:MLST8:AKT1S1:CPX-503 complex stimulates [Protein synthesis] (PMID 23517348)
20. MSTN binds ACVR2A
21. ACVR2A stimulates SMAD3 (PMID 24002653)
22. ACVR2A stimulates SMAD2 (PMID 17374508)
23. SMAD3 binds SMAD4 (dashed line; PMID 24002653)
24. SMAD3 -| AKT1 (PMID 24002653)
25. SMAD2 binds SMAD4 (dashed line; PMID 24002653)
26. IL6 binds IL6R
27. IL6R stimulates JAK1 (PMID PMC3423125)
28. FBXO32 drives transcription or translation of FBXO32 (stimulated by CEBPB, SMAD4, FOXO3, STAT3; PMID 34950660, 18061509, 15109499, PMC3423125)
29. FBXO32 stimulates [Proteasome degradation] (PMID 11717410)
30. TRIM63 drives transcription or translation of TRIM63 (stimulated by FOXO3, REL:NFKB1:NFKB2:RELA:RELB:NF-kB complex complex; PMID 30228872, 15479644)
31. TRIM63 stimulates [Proteasome degradation] (PMID 32933049)
32. MAP1LC3A drives transcription or translation of MAP1LC3A (stimulated by CEBPB, FOXO3; PMID 34950660, 18054315)
33. MAP1LC3A stimulates [Autophagy lysosomal system]
34. MAPK11 modifies EP300 (PMID 34950660)
35. EP300 modifies CEBPB (PMID 34950660)
36. CEBPB stimulates [Autophagy lysosomal system] (PMID 34950660)

Gene products (40): IL6, NFKBIA, IL1A, STAT3, MTOR, MAP1LC3A, IGF1R, IGF1, RPTOR, AKT1, SMAD2, TNFRSF1A, JAK1, FOXO3, REL, NFKB1, NFKB2, IL1R1, RELA, ACVR2A, IL1B, SMAD3, MLST8, PDK1, TNFRSF12A, IKBKG, RELB, AKT1S1, EP300, IKBKB, TNFSF12, SMAD4, MSTN, IL6R, CHUK, TNF, FBXO32, TRIM63, CEBPB, MAPK11

Linked pathways: Proteasome degradation; Autophagy lysosomal system; Protein synthesis
Diagram labels: Legend; Stimulation; Inhibition; Binding or modification; Transcription-translation; Indirect stimulation; Indirect binding; Gene product; Complex; Complex identifier; Pathway
Notes on components:
- FBXO32: atrogin-1/MAFbx
References:
- Gomes MD et al. (2001) Atrogin-1, a muscle-specific F-box protein highly expressed during muscle atrophy. Proc Natl Acad Sci U S A. PMID 11717410
- Enwere EK et al. (2014) Role of the TWEAK-Fn14-cIAP1-NF-κB Signaling Axis in the Regulation of Myogenesis and Muscle Homeostasis. Front Immunol. PMID 24550918
- Goodman CA et al. (2013) Smad3 induces atrogin-1, inhibits mTOR and protein synthesis, and promotes muscle atrophy in vivo. Mol Endocrinol. PMID 24002653
- Sandri M et al. (2004) Foxo transcription factors inducethe atrophy-related ubiquitin ligase atrogin-1 and cause skeletal muscle atrophy. Cell. PMID 15109499
- Peris-Moreno D et al. (2020) MuRF1/TRIM63, Master Regulator of Muscle Mass. Int J Mol Sci. PMID 32933049
- Antonia RJ et al. (2022) STAT3 regulates inflammatory cytokine production downstream of TNFR1 by inducing expression of TNFAIP3/A20. J Cell Mol Med. PMID 35841281
- Zhang G et al. (2021) Weight Loss in Cancer Patients Correlates With p38β MAPK Activation in Skeletal Muscle. Front Cell Dev Biol. PMID 34950660
- Schiaffino S et al. (2013) Mechanisms regulating skeletal muscle growth and atrophy. FEBS J. PMID 23517348
- Stefanetti RJ et al. (2018) Recent advances in understanding the role of FOXO3. F1000Res. PMID 30228872
- (2012) JAK/STAT3 pathway inhibition blocks skeletal muscle wasting downstream of IL-6 and in experimental cancer cachexia Am J Physiol Endocrinol Metab.. PMID PMC3423125
- Cai D et al. (2004) IKKbeta/NF-kappaB activation causes severe muscle wasting in mice. Cell. PMID 15479644
- Ross S et al. (2008) How the Smads regulate transcription. Int J Biochem Cell Biol. PMID 18061509
- Mammucari C et al. (2007) FoxO3 controls autophagy in skeletal muscle in vivo. Cell Metab. PMID 18054315
- Joulia-Ekaza D et al. (2007) The myostatin gene: physiology and pharmacological relevance. Curr Opin Pharmacol. PMID 17374508
- Li YP et al. (2000) NF-kappaB mediates the protein loss induced by TNF-alpha in differentiated skeletal muscle myotubes. Am J Physiol Regul Integr Comp Physiol. PMID 11003979
- Diep S et al. (2022) Interleukin-1 and Nuclear Factor Kappa B Signaling Promote Breast Cancer Progression and Treatment Resistance. Cells. PMID 35626710
- Ma JF et al. (2017) STAT3 promotes IFNγ/TNFα-induced muscle wasting in an NF-κB-dependent and IL-6-independent manner. EMBO Mol Med. PMID 28264935